Leukotriene B4 biosynthesis in Mastacembelus armatus

Class: Lipid metabolism. Proteins placed by automatic annotation (unreviewed entries).

Member: leukotriene-A4 hydrolase (EC 3.3.2.6). Genes: ENSMAMG00000021165.2 (A0A3Q3N4F4)
  leukotriene A4 + H2O = leukotriene B4 [RHEA:22324]
